# Cytoskeleton organisation > microfilament network > actin polymerisation > SCAR/WAVE ARP2/3-activating complex > component NAP1

Organism: Oryza sativa ssp. japonica
Source: MapMan bin assignment (PLAZA 5.0)

Genes assigned to this bin (1):
- LOC4346211 (probable protein NAP1)

Identifier: 20.2.2.2.2
Parent bin: Cytoskeleton organisation > microfilament network > actin polymerisation > SCAR/WAVE ARP2/3-activating complex
